Organism: Chenopodium quinoa
Source: MapMan bin assignment (MapMan store resource 546)

Molybdopterin sulfurase (2):
aur62011473-ra, aur62016581-ra

MapMan bin: Coenzyme metabolism > molybdenum cofactor biosynthesis > modification
Identifier: 7.1.4
Parent bin: Coenzyme metabolism > molybdenum cofactor biosynthesis
Child terms with annotated genes: Coenzyme metabolism > molybdenum cofactor biosynthesis > modification > molybdopterin sulfurase (ABA3) (2)
